Organism: Xylophilus rhododendri. Proteins placed by automatic annotation (unreviewed entries).

Sub-pathway: heme O from protoheme
Step 1 of 1: heme o synthase (EC 2.5.1.141). Genes: ctaB (GT347_16350, A0A857J607)
  heme b + (2E,6E)-farnesyl diphosphate + H2O = Fe(II)-heme o + diphosphate [RHEA:28070]

Pathway: heme O biosynthesis (porphyrin-containing compound metabolism) in Xylophilus rhododendri.
